Clusters of the STRING functional association network
Organism: Oryza nivara

Mixed, incl. HECT domain, and Signaling by the B Cell Receptor (BCR): A0A0E0FHB1, A0A0E0FV94, A0A0E0GRU7, A0A0E0HX94, A0A0E0ILG8
MAPK cascade, and MAP kinase phosphatase activity: A0A0E0FI29, A0A0E0FKH5, A0A0E0FKU4, A0A0E0FLR7, A0A0E0FM36, A0A0E0FPE4, A0A0E0FPS6, A0A0E0FQ54, A0A0E0FRR7, A0A0E0FRR8, A0A0E0FXU7, A0A0E0G172, A0A0E0G869, A0A0E0GAW3, A0A0E0GBL1, A0A0E0GDU6, A0A0E0GID2, A0A0E0GK50, A0A0E0GM23, A0A0E0GSG7, A0A0E0GSR0, A0A0E0GZA0, A0A0E0GZM3, A0A0E0GZN5, A0A0E0H154, A0A0E0H363, A0A0E0H480, A0A0E0H5F9, A0A0E0H8N3, A0A0E0H990, A0A0E0HII7, A0A0E0HJE7, A0A0E0HK01, A0A0E0HKD0, A0A0E0HM08, A0A0E0HM09, A0A0E0HUW4, A0A0E0HYY0, A0A0E0I696, A0A0E0I705, A0A0E0I7D9, A0A0E0IBZ5, A0A0E0IDH2, A0A0E0IIR2, A0A0E0IL21, A0A0E0ILE5, A0A0E0ILR7, A0A0E0IPE5, A0A0E0IPS5, A0A0E0IVG7, A0A0E0IZ14, A0A0E0IZF4, A0A0E0J0P3, A0A0E0J248, A0A0E0J376, A0A0E0J7E9, A0A0E0J8N5, A0A0E0J8N6
Mixed, incl. Ubiquitin Carboxyl-terminal Hydrolase-like zinc finger, and XPC-binding domain: A0A0E0FH27, A0A0E0FJ60, A0A0E0G3B7, A0A0E0GID6, A0A0E0IC58
Protein sumoylation, and Protein K63-linked ubiquitination: A0A0E0FQ96, A0A0E0FVU8, A0A0E0FXM9, A0A0E0FXN0, A0A0E0FXN8, A0A0E0GG23, A0A0E0GP23, A0A0E0GSX9, A0A0E0GVV1, A0A0E0H516, A0A0E0H7Y2, A0A0E0HLK5, A0A0E0HMB9, A0A0E0I2N9, A0A0E0I2P1, A0A0E0I2Z0, A0A0E0IHL8, A0A0E0IM14, A0A0E0IT48, A0A0E0IVI3, A0A0E0J265
Protein sumoylation: A0A0E0FQ96, A0A0E0FVU8, A0A0E0FXM9, A0A0E0FXN0, A0A0E0GG23, A0A0E0GSX9, A0A0E0GVV1, A0A0E0H516, A0A0E0HLK5, A0A0E0I2N9, A0A0E0I2P1, A0A0E0I2Z0, A0A0E0IHL8, A0A0E0IT48, A0A0E0IVI3, A0A0E0J265
Protein sumoylation: A0A0E0FVU8, A0A0E0FXM9, A0A0E0FXN0, A0A0E0GG23, A0A0E0GSX9, A0A0E0H516, A0A0E0I2N9, A0A0E0I2Z0, A0A0E0IT48, A0A0E0IVI3, A0A0E0J265
SUMO activating enzyme complex, and SUMO conjugating enzyme activity: A0A0E0FVU8, A0A0E0H516, A0A0E0I2Z0, A0A0E0IVI3, A0A0E0J265
MAPK cascade, and MAP kinase phosphatase activity: A0A0E0FKH5, A0A0E0FKU4, A0A0E0FLR7, A0A0E0FM36, A0A0E0FPE4, A0A0E0FPS6, A0A0E0FQ54, A0A0E0FRR7, A0A0E0FRR8, A0A0E0G172, A0A0E0G869, A0A0E0GAW3, A0A0E0GBL1, A0A0E0GDU6, A0A0E0GK50, A0A0E0GM23, A0A0E0GSG7, A0A0E0GSR0, A0A0E0GZA0, A0A0E0GZN5, A0A0E0H154, A0A0E0H363, A0A0E0H480, A0A0E0H5F9, A0A0E0H8N3, A0A0E0H990, A0A0E0HII7, A0A0E0HJE7, A0A0E0HK01, A0A0E0HKD0, A0A0E0HM08, A0A0E0HM09, A0A0E0HUW4, A0A0E0HYY0, A0A0E0I696, A0A0E0I7D9, A0A0E0IBZ5, A0A0E0IDH2, A0A0E0IIR2, A0A0E0IL21, A0A0E0ILE5, A0A0E0ILR7, A0A0E0IPE5, A0A0E0IPS5, A0A0E0IVG7, A0A0E0IZ14, A0A0E0IZF4, A0A0E0J0P3, A0A0E0J248, A0A0E0J376, A0A0E0J7E9, A0A0E0J8N5, A0A0E0J8N6
Protein Sip5/DA2, and Caleosin related protein: A0A0E0FU55, A0A0E0G466, A0A0E0HL22, A0A0E0HNK9, A0A0E0HUD1, A0A0E0ISE2
MAPK cascade, and MAP kinase phosphatase activity: A0A0E0FKH5, A0A0E0FKU4, A0A0E0FLR7, A0A0E0FM36, A0A0E0FPS6, A0A0E0FQ54, A0A0E0FRR7, A0A0E0FRR8, A0A0E0G172, A0A0E0GDU6, A0A0E0GK50, A0A0E0GM23, A0A0E0GSG7, A0A0E0GZA0, A0A0E0GZN5, A0A0E0H363, A0A0E0H5F9, A0A0E0H8N3, A0A0E0H990, A0A0E0HII7, A0A0E0HJE7, A0A0E0HK01, A0A0E0HM08, A0A0E0HM09, A0A0E0HUW4, A0A0E0HYY0, A0A0E0I7D9, A0A0E0IBZ5, A0A0E0IDH2, A0A0E0IIR2, A0A0E0IL21, A0A0E0ILR7, A0A0E0IPE5, A0A0E0IPS5, A0A0E0IVG7, A0A0E0IZ14, A0A0E0J0P3, A0A0E0J248, A0A0E0J7E9
MAPK cascade, and MAP kinase phosphatase activity: A0A0E0FKH5, A0A0E0FKU4, A0A0E0FLR7, A0A0E0FM36, A0A0E0FPS6, A0A0E0FQ54, A0A0E0FRR7, A0A0E0FRR8, A0A0E0G172, A0A0E0GDU6, A0A0E0GK50, A0A0E0GM23, A0A0E0GSG7, A0A0E0GZA0, A0A0E0H363, A0A0E0H8N3, A0A0E0H990, A0A0E0HII7, A0A0E0HJE7, A0A0E0HK01, A0A0E0HM08, A0A0E0HUW4, A0A0E0I7D9, A0A0E0IDH2, A0A0E0IL21, A0A0E0ILR7, A0A0E0IPE5, A0A0E0IPS5, A0A0E0IVG7, A0A0E0IZ14, A0A0E0J0P3, A0A0E0J248, A0A0E0J7E9
Mixed, incl. HUWE1/REV1, ubiquitin-binding motif, and Zinc finger, UBR-type: A0A0E0G710, A0A0E0HD19, A0A0E0I4C4, A0A0E0IGQ7, A0A0E0IGZ0
TRIAD supradomain: A0A0E0GC71, A0A0E0GJB4, A0A0E0GQP4, A0A0E0GQP7, A0A0E0H2I1, A0A0E0HM30, A0A0E0ICS6, A0A0E0IF83, A0A0E0IHE1, A0A0E0IJM3, A0A0E0IJZ8, A0A0E0IMA2, A0A0E0INJ9, A0A0E0J5Q5, A0A0E0JBQ2, A0A0E0JCS6
MAP kinase phosphatase activity, and MAP kinase activity: A0A0E0FKH5, A0A0E0FLR7, A0A0E0FPS6, A0A0E0FQ54, A0A0E0GM23, A0A0E0H990, A0A0E0HJE7, A0A0E0HK01, A0A0E0IDH2, A0A0E0IL21, A0A0E0ILR7, A0A0E0IZ14, A0A0E0J0P3, A0A0E0J248, A0A0E0J7E9
TRIAD supradomain: A0A0E0GQP4, A0A0E0GQP7, A0A0E0ICS6, A0A0E0IF83, A0A0E0IHE1, A0A0E0IJZ8, A0A0E0INJ9, A0A0E0JCS6
Mixed, incl. Protein-tyrosine phosphatase, catalytic, and Mitogen-activated protein (MAP) kinase, conserved site: A0A0E0FKH5, A0A0E0H990, A0A0E0HK01, A0A0E0IDH2, A0A0E0ILR7, A0A0E0J0P3, A0A0E0J7E9
Peptidase C65 Otubain, and ZNRF4 /RNF13/RNF167, PA domain: A0A0E0G788, A0A0E0G7H6, A0A0E0GHB3, A0A0E0H2D6, A0A0E0I2S3
Mixed, incl. Cullin family protein binding, and Cullin: A0A0E0FHC9, A0A0E0FJZ3, A0A0E0FKV2, A0A0E0FLL2, A0A0E0FLL3, A0A0E0FMC3, A0A0E0FRW5, A0A0E0FWL5, A0A0E0FYG5, A0A0E0FYX2, A0A0E0FYX4, A0A0E0FZS8, A0A0E0G1V4, A0A0E0G1Z4, A0A0E0G1Z5, A0A0E0G3Q2, A0A0E0G4Y4, A0A0E0GBA9, A0A0E0GE98, A0A0E0GGR0, A0A0E0GIH1, A0A0E0GV87, A0A0E0GVN2, A0A0E0H014, A0A0E0H0Z9, A0A0E0H3D1, A0A0E0H4M7, A0A0E0H642, A0A0E0H6F6, A0A0E0H7M6, A0A0E0H9F7, A0A0E0HAP3, A0A0E0HER4, A0A0E0HL90, A0A0E0HN34, A0A0E0HVT2, A0A0E0I290, A0A0E0I4B2, A0A0E0I4H5, A0A0E0I7N2, A0A0E0I8K8, A0A0E0IB25, A0A0E0IB33, A0A0E0ICD6, A0A0E0IH84, A0A0E0IH93, A0A0E0IHT8, A0A0E0IIQ7, A0A0E0IKZ5, A0A0E0IN10, A0A0E0IN11, A0A0E0ISH1, A0A0E0IXP4, A0A0E0IZ58, A0A0E0J1P5, A0A0E0J5L3, A0A0E0J8D2, A0A0E0JBT0
Mixed, incl. Cullin family protein binding, and Cullin: A0A0E0FHC9, A0A0E0FJZ3, A0A0E0FKV2, A0A0E0FLL2, A0A0E0FLL3, A0A0E0FMC3, A0A0E0FRW5, A0A0E0FYG5, A0A0E0FYX2, A0A0E0FYX4, A0A0E0FZS8, A0A0E0G1V4, A0A0E0G1Z4, A0A0E0G1Z5, A0A0E0G3Q2, A0A0E0GBA9, A0A0E0GE98, A0A0E0GGR0, A0A0E0GIH1, A0A0E0GV87, A0A0E0GVN2, A0A0E0H014, A0A0E0H0Z9, A0A0E0H4M7, A0A0E0H642, A0A0E0H6F6, A0A0E0H7M6, A0A0E0H9F7, A0A0E0HAP3, A0A0E0HL90, A0A0E0HN34, A0A0E0HVT2, A0A0E0I4B2, A0A0E0I4H5, A0A0E0I7N2, A0A0E0I8K8, A0A0E0IB25, A0A0E0IB33, A0A0E0ICD6, A0A0E0IH84, A0A0E0IH93, A0A0E0IHT8, A0A0E0IKZ5, A0A0E0IN10, A0A0E0IN11, A0A0E0ISH1, A0A0E0IXP4, A0A0E0IZ58, A0A0E0J1P5, A0A0E0J5L3, A0A0E0J8D2, A0A0E0JBT0
Mixed, incl. Cullin, and Cullin family protein binding: A0A0E0FHC9, A0A0E0FJZ3, A0A0E0FKV2, A0A0E0FLL2, A0A0E0FLL3, A0A0E0FMC3, A0A0E0FRW5, A0A0E0FYG5, A0A0E0FYX4, A0A0E0FZS8, A0A0E0G1V4, A0A0E0G1Z4, A0A0E0G1Z5, A0A0E0G3Q2, A0A0E0GBA9, A0A0E0GE98, A0A0E0GGR0, A0A0E0GV87, A0A0E0GVN2, A0A0E0H014, A0A0E0H0Z9, A0A0E0H4M7, A0A0E0H642, A0A0E0H6F6, A0A0E0H7M6, A0A0E0H9F7, A0A0E0HAP3, A0A0E0HL90, A0A0E0HN34, A0A0E0HVT2, A0A0E0I4B2, A0A0E0I4H5, A0A0E0I7N2, A0A0E0I8K8, A0A0E0IB25, A0A0E0IB33, A0A0E0ICD6, A0A0E0IH93, A0A0E0IHT8, A0A0E0IN10, A0A0E0IN11, A0A0E0IXP4, A0A0E0IZ58, A0A0E0J1P5, A0A0E0J8D2, A0A0E0JBT0
Mixed, incl. Cullin, and Protein neddylation: A0A0E0FHC9, A0A0E0FJZ3, A0A0E0FKV2, A0A0E0FLL2, A0A0E0FLL3, A0A0E0FMC3, A0A0E0FRW5, A0A0E0FYG5, A0A0E0FYX4, A0A0E0FZS8, A0A0E0G1V4, A0A0E0G1Z4, A0A0E0G1Z5, A0A0E0G3Q2, A0A0E0GBA9, A0A0E0GGR0, A0A0E0GV87, A0A0E0GVN2, A0A0E0H0Z9, A0A0E0H4M7, A0A0E0H642, A0A0E0H6F6, A0A0E0H7M6, A0A0E0H9F7, A0A0E0HAP3, A0A0E0HL90, A0A0E0HN34, A0A0E0I4H5, A0A0E0I7N2, A0A0E0I8K8, A0A0E0IB25, A0A0E0IB33, A0A0E0ICD6, A0A0E0IHT8, A0A0E0IN10, A0A0E0IN11, A0A0E0IXP4, A0A0E0IZ58, A0A0E0J1P5, A0A0E0J8D2
Mixed, incl. Cullin, and Protein neddylation: A0A0E0FJZ3, A0A0E0FKV2, A0A0E0FLL2, A0A0E0FLL3, A0A0E0FMC3, A0A0E0FRW5, A0A0E0FYG5, A0A0E0G1V4, A0A0E0G1Z4, A0A0E0G1Z5, A0A0E0GBA9, A0A0E0GGR0, A0A0E0GV87, A0A0E0GVN2, A0A0E0H0Z9, A0A0E0H4M7, A0A0E0H642, A0A0E0H7M6, A0A0E0H9F7, A0A0E0HAP3, A0A0E0HL90, A0A0E0HN34, A0A0E0I4H5, A0A0E0I7N2, A0A0E0I8K8, A0A0E0IB25, A0A0E0IB33, A0A0E0ICD6, A0A0E0IHT8, A0A0E0IN10, A0A0E0IN11, A0A0E0IXP4, A0A0E0IZ58, A0A0E0J1P5, A0A0E0J8D2
Mixed, incl. Cullin, and Protein neddylation: A0A0E0FJZ3, A0A0E0FLL2, A0A0E0FLL3, A0A0E0FMC3, A0A0E0FRW5, A0A0E0FYG5, A0A0E0G1V4, A0A0E0G1Z4, A0A0E0GBA9, A0A0E0GGR0, A0A0E0GVN2, A0A0E0H0Z9, A0A0E0H642, A0A0E0H7M6, A0A0E0H9F7, A0A0E0HAP3, A0A0E0HL90, A0A0E0HN34, A0A0E0I4H5, A0A0E0I7N2, A0A0E0I8K8, A0A0E0IB25, A0A0E0IB33, A0A0E0ICD6, A0A0E0IHT8, A0A0E0IN10, A0A0E0IN11, A0A0E0IXP4
Protein neddylation, and Cullin protein, neddylation domain: A0A0E0FJZ3, A0A0E0FLL2, A0A0E0FLL3, A0A0E0FMC3, A0A0E0FRW5, A0A0E0G1Z4, A0A0E0GBA9, A0A0E0GGR0, A0A0E0GVN2, A0A0E0H7M6, A0A0E0H9F7, A0A0E0HAP3, A0A0E0HL90, A0A0E0HN34, A0A0E0I4H5, A0A0E0I7N2, A0A0E0IB25, A0A0E0IB33, A0A0E0ICD6, A0A0E0IHT8, A0A0E0IXP4
Protein neddylation, and Cullin: A0A0E0FJZ3, A0A0E0FLL3, A0A0E0FRW5, A0A0E0G1Z4, A0A0E0GBA9, A0A0E0GGR0, A0A0E0GVN2, A0A0E0H7M6, A0A0E0HAP3, A0A0E0HL90, A0A0E0HN34, A0A0E0I7N2, A0A0E0IB25, A0A0E0IB33, A0A0E0ICD6, A0A0E0IHT8
Protein neddylation, and Cullin protein, neddylation domain: A0A0E0FJZ3, A0A0E0FLL3, A0A0E0FRW5, A0A0E0GVN2, A0A0E0H7M6, A0A0E0HL90, A0A0E0HN34, A0A0E0I7N2, A0A0E0IB25, A0A0E0ICD6, A0A0E0IHT8
Protein neddylation: A0A0E0FJZ3, A0A0E0GVN2, A0A0E0HN34, A0A0E0IB25, A0A0E0IHT8
Cullin, conserved site, and DCN1-like, PONY binding domain: A0A0E0FLL2, A0A0E0FMC3, A0A0E0H9F7, A0A0E0I4H5, A0A0E0IXP4
Mixed, incl. F-box only protein FBXO9/FBXO48, and Cullin: A0A0E0FYG5, A0A0E0G1V4, A0A0E0H0Z9, A0A0E0H642, A0A0E0I8K8, A0A0E0IN10, A0A0E0IN11
Protein tyrosine/threonine phosphatase activity, and Protein-tyrosine phosphatase, catalytic: A0A0E0FLR7, A0A0E0FPS6, A0A0E0GM23, A0A0E0IZ14, A0A0E0J248
Drug-mediated inhibition of CDK4/CDK6 activity, and Cyclin binding: A0A0E0GVS5, A0A0E0HJT0, A0A0E0HMQ9, A0A0E0IDF0, A0A0E0IG64, A0A0E0IK44
Mixed, incl. Glycogen synthase kinase 3, catalytic domain, and Beta-catenin binding: A0A0E0FIB0, A0A0E0FJG5, A0A0E0G432, A0A0E0G7R9, A0A0E0GLW9, A0A0E0GW90, A0A0E0GYF6, A0A0E0H0H8, A0A0E0H913, A0A0E0HAZ9, A0A0E0HS67, A0A0E0I2U3, A0A0E0I4B4, A0A0E0I7B0, A0A0E0IB34, A0A0E0IDM0, A0A0E0IDT9, A0A0E0IH26, A0A0E0IH85, A0A0E0J4X2
Beta-catenin binding, and Glycogen synthase kinase 3, catalytic domain: A0A0E0FJG5, A0A0E0G7R9, A0A0E0GW90, A0A0E0H0H8, A0A0E0H913, A0A0E0I4B4, A0A0E0IB34, A0A0E0IH85, A0A0E0J4X2
Glycogen synthase kinase 3, catalytic domain, and BZR family: A0A0E0FIB0, A0A0E0G432, A0A0E0GLW9, A0A0E0HS67, A0A0E0I2U3
Mixed, incl. Small EDRK-rich factor 1/2, and Hemimethylated DNA-binding domain: A0A0E0FTJ9, A0A0E0FXF4, A0A0E0GMH7, A0A0E0GTZ6, A0A0E0HEB3, A0A0E0HI48, A0A0E0I7P5, A0A0E0IJ84, A0A0E0IXT1, A0A0E0J1C3, A0A0E0J4B9, A0A0E0J786
MAPK cascade: A0A0E0FKU4, A0A0E0FM36, A0A0E0FRR7, A0A0E0FRR8, A0A0E0G172, A0A0E0GDU6, A0A0E0GK50, A0A0E0GSG7, A0A0E0GZA0, A0A0E0H363, A0A0E0HM08, A0A0E0HUW4, A0A0E0I7D9, A0A0E0IPE5, A0A0E0IPS5, A0A0E0IVG7
Small EDRK-rich factor 1/2, and Hemimethylated DNA-binding domain: A0A0E0FTJ9, A0A0E0FXF4, A0A0E0GMH7, A0A0E0GTZ6, A0A0E0HEB3, A0A0E0I7P5
MAPK cascade: A0A0E0FKU4, A0A0E0FM36, A0A0E0GDU6, A0A0E0GK50, A0A0E0GSG7, A0A0E0GZA0, A0A0E0HM08, A0A0E0I7D9, A0A0E0IPE5, A0A0E0IPS5, A0A0E0IVG7
Neprosin activation peptide, and Expansin: A0A0E0FGV1, A0A0E0FN23, A0A0E0FX19, A0A0E0FZJ3, A0A0E0G9E4, A0A0E0GGZ8, A0A0E0GH00, A0A0E0HA53, A0A0E0HJR1, A0A0E0HP16, A0A0E0I9B2, A0A0E0ISI2, A0A0E0J0S8, A0A0E0J6T2, A0A0E0JAT2
Mixed, incl. RING/Ubox like zinc-binding domain, and Neprosin activation peptide: A0A0E0FGV1, A0A0E0FX19, A0A0E0HA53, A0A0E0HJR1, A0A0E0J0S8, A0A0E0J6T2, A0A0E0JAT2
